A KEGG organism pathway
Organism: Microtus oregoni (creeping vole) (Eukaryotes > Animals > Mammals > Rodents)
The steps and any description are KEGG's general ones. This genome's genes are matched to them by orthology.

## Reaction sequence 1
(1) UDP-N-acetyl-alpha-D-glucosamine => N-Acetyl-D-mannosamine. UDP-N-acetyl-alpha-D-glucosamine + H2O <=> N-Acetyl-D-mannosamine + UDP (R00414, EC 3.2.1.183). Catalysed by bifunctional UDP-N-acetylglucosamine 2-epimerase / N-acetylmannosamine kinase: Gne (121458301).
(2) N-Acetyl-D-mannosamine => N-Acetyl-D-mannosamine 6-phosphate. ATP + N-Acetyl-D-mannosamine <=> ADP + N-Acetyl-D-mannosamine 6-phosphate (R02705, EC 2.7.1.60). Catalysed by bifunctional UDP-N-acetylglucosamine 2-epimerase / N-acetylmannosamine kinase: Gne.
(3) N-Acetyl-D-mannosamine 6-phosphate <=> N-Acetylneuraminate 9-phosphate. N-Acetylneuraminate 9-phosphate + Orthophosphate <=> N-Acetyl-D-mannosamine 6-phosphate + Phosphoenolpyruvate + H2O (R04435, EC 2.5.1.56, 2.5.1.57). Catalysed by sialic acid synthase: Nans (121458558).
(4) N-Acetylneuraminate 9-phosphate => N-Acetylneuraminate. N-Acetylneuraminate 9-phosphate + H2O <=> N-Acetylneuraminate + Orthophosphate (R01805, EC 3.1.3.29). Catalysed by N-acylneuraminate-9-phosphatase: Nanp (121460557).
(5) N-Acetylneuraminate <=> CMP-N-acetylneuraminate. CTP + N-Acetylneuraminate <=> Diphosphate + CMP-N-acetylneuraminate (R01117, EC 2.7.7.43). Catalysed by N-acylneuraminate/3-deoxy-D-glycero-D-galacto-nononate cytidylyltransferase: Cmas (121439415).
(6) CMP-N-acetylneuraminate => CMP-N-glycoloylneuraminate. CMP-N-acetylneuraminate + 2 Ferrocytochrome b5 + Oxygen + 2 H+ <=> CMP-N-glycoloylneuraminate + 2 Ferricytochrome b5 + H2O (R01115, EC 1.14.18.2). Catalysed by CMP-N-acetylneuraminate monooxygenase: 121433947.

## Reaction sequence 2
(1) GDP-mannose => GDP-4-dehydro-6-deoxy-D-mannose. GDP-mannose <=> GDP-4-dehydro-6-deoxy-D-mannose + H2O (R00888, EC 4.2.1.47). Catalysed by GDPmannose 4,6-dehydratase: Gmds (121434040).
(2) GDP-4-dehydro-6-deoxy-D-mannose => GDP-L-fucose. GDP-L-fucose + NADP+ <=> GDP-4-dehydro-6-deoxy-D-mannose + NADPH + H+ (R05692, EC 1.1.1.271). Catalysed by GDP-L-fucose synthase: Gfus (121461221).

## Further reactions
* UDP-glucose => UDP-glucuronate. UDP-glucose + H2O + 2 NAD+ <=> UDP-glucuronate + 2 NADH + 2 H+ (R00286, EC 1.1.1.22). Catalysed by UDPglucose 6-dehydrogenase: Ugdh (121460850).
* dTDP-glucose => dTDP-4-oxo-6-deoxy-D-glucose. dTDP-glucose <=> dTDP-4-oxo-6-deoxy-D-glucose + H2O (R06513, EC 4.2.1.46). Catalysed by dTDP-glucose 4,6-dehydratase: Tgds (121460245).
* D-Mannose 6-phosphate => 3-Deoxy-D-glycero-D-galacto-non-2-ulopyranosonate 9-phosphate. Phosphoenolpyruvate + D-Mannose 6-phosphate + H2O <=> 3-Deoxy-D-glycero-D-galacto-non-2-ulopyranosonate 9-phosphate + Orthophosphate (R11439, EC 2.5.1.132). Catalysed by sialic acid synthase: Nans.
* 3-Deoxy-D-glycero-D-galacto-non-2-ulopyranosonate => CMP-3-deoxy-D-glycero-D-galacto-non-2-ulopyranosonate. CTP + 3-Deoxy-D-glycero-D-galacto-non-2-ulopyranosonate <=> Diphosphate + CMP-3-deoxy-D-glycero-D-galacto-non-2-ulopyranosonate (R11441, EC 2.7.7.92). Catalysed by N-acylneuraminate/3-deoxy-D-glycero-D-galacto-nononate cytidylyltransferase: Cmas.
* D-Mannose 1-phosphate <=> GDP-mannose. GTP + D-Mannose 1-phosphate <=> Diphosphate + GDP-mannose (R00885, EC 2.7.7.13). Catalysed by mannose-1-phosphate guanylyltransferase: Gmppa (121447121), Gmppb (121464199).
* Ferrocytochrome b5 + N-Acetylneuraminate => Ferricytochrome b5 + N-Glycoloyl-neuraminate. N-Acetylneuraminate + 2 Ferrocytochrome b5 + Oxygen + 2 H+ <=> N-Glycoloyl-neuraminate + 2 Ferricytochrome b5 + H2O (R01803, EC 1.14.18.2). Catalysed by CMP-N-acetylneuraminate monooxygenase: 121433947.
* N-Glycoloyl-neuraminate <=> CMP-N-glycoloylneuraminate. CTP + N-Glycoloyl-neuraminate <=> Diphosphate + CMP-N-glycoloylneuraminate (R04215, EC 2.7.7.43). Catalysed by N-acylneuraminate/3-deoxy-D-glycero-D-galacto-nononate cytidylyltransferase: Cmas.
* Ferricytochrome b5 => Ferrocytochrome b5. NADH + 2 Ferricytochrome b5 <=> NAD+ + 2 Ferrocytochrome b5 + H+ (R00100, EC 1.6.2.2). Catalysed by cytochrome-b5 reductase: 121446560, Cyb5r5 (121448800), 121457780, 121461548, 121466036.
* N-Acetylneuraminate => N-Acetyl-D-mannosamine. N-Acetylneuraminate <=> N-Acetyl-D-mannosamine + Pyruvate (R01811, EC 4.1.3.3). Catalysed by N-acetylneuraminate lyase: Npl (121455254).
* D-Glucose 1-phosphate <=> UDP-glucose. UTP + D-Glucose 1-phosphate <=> Diphosphate + UDP-glucose (R00289, EC 2.7.7.9). Catalysed by UTP--glucose-1-phosphate uridylyltransferase: Ugp2 (121459243).
* N-Acetyl-alpha-D-glucosamine 1-phosphate => UDP-N-acetyl-alpha-D-glucosamine. UTP + N-Acetyl-alpha-D-glucosamine 1-phosphate <=> Diphosphate + UDP-N-acetyl-alpha-D-glucosamine (R00416, EC 2.7.7.23). Catalysed by UDP-N-acetylglucosamine/UDP-N-acetylgalactosamine diphosphorylase: 121442110, 121455080, Uap1l1 (121462773).

The pathway described above: O-Antigen nucleotide sugar biosynthesis - Microtus oregoni (creeping vole)
KEGG pathway morg00541
Class: Metabolism > Glycan biosynthesis and metabolism

## Modules complete in this genome
* CMP-Neu5Ac/Neu5Gc biosynthesis, animals, UDP-GlcNAc => CMP-Neu5Ac => CMP-Neu5Gc (M00955)
* GDP-L-Fuc biosynthesis, GDP-Man => GDP-L-Fuc (M01016)
